Exopolysaccharide biosynthesis - Brachyspira hyodysenteriae ATCC 27164
KEGG pathway bhd00543
Organism: Brachyspira hyodysenteriae ATCC 27164 (Prokaryotes > Bacteria > Spirochaetota > Brachyspira)
The steps and any description are KEGG's general ones. This genome's genes are matched to them by orthology.
Class: Metabolism > Glycan biosynthesis and metabolism

## Genes
  BHYOB78_10720: alginate O-acetyltransferase [K19294]
  BHYOB78_03660: alginate O-acetyltransferase [K19294]
  BHYOB78_00415: serine acetyltransferase [K00640; EC 2.3.1.30]
